Organism: Cellulomonas gelida. Proteins placed by automatic annotation (unreviewed entries).

Member: beta-ketoacyl-[acyl-carrier-protein] synthase III (EC 2.3.1.180). Genes: fabH (CGE01nite_26520, A0A4Y3KLV3)
  malonyl-[ACP] + acetyl-CoA + H(+) = 3-oxobutanoyl-[ACP] + CO2 + CoA [RHEA:12080]
Member: beta-ketoacyl-[acyl-carrier-protein] synthase I (EC 2.3.1.41); beta-ketoacyl-[acyl-carrier-protein] synthase II (EC 2.3.1.179). Genes: CGE01nite_26500 (A0A4Y3KLV4)
  a fatty acyl-[ACP] + malonyl-[ACP] + H(+) = a 3-oxoacyl-[ACP] + holo-[ACP] + CO2 [RHEA:22836]
  (9Z)-hexadecenoyl-[ACP] + malonyl-[ACP] + H(+) = 3-oxo-(11Z)-octadecenoyl-[ACP] + holo-[ACP] + CO2 [RHEA:55040]
Other members. Genes: acpP (CGE01nite_26510, A0A4Y3KR12)

Pathway: fatty acid biosynthesis (lipid metabolism) in Cellulomonas gelida.
